UMP biosynthesis via salvage pathway in Thermosporothrix hazakensis

Class: Pyrimidine metabolism. Proteins placed by automatic annotation (unreviewed entries).

Sub-pathway: UMP from uracil
Step 1 of 1: uracil phosphoribosyltransferase (EC 2.4.2.9). Genes: upp (EI42_05958, A0A326TUF1)
  UMP + diphosphate = 5-phospho-alpha-D-ribose 1-diphosphate + uracil [RHEA:13017]
